Gut microbiome atlas model msp_1667: genome-scale metabolic model of unclassified Christensenellaceae-Catabacteriaceae (metagenomic species pangenome msp_1667)
An automatically built model of a metagenomic species pangenome from the Human Gut Microbiome Atlas. It has no gene rules.

The model has 929 reactions, 1025 metabolites and 0 genes. Metabolites by compartment: cytosol 897, boundary 127, extracellularC 1.
The model file names no subsystems; reactions are grouped by the subsystem or pathway that their identifiers have in BiGG, VMH, KEGG or MetaCyc, so a group may be only a fragment of its pathway.

Subsystems (reactions, genes):
- Reactions with no subsystem: 209, 0
- Transport: 138, 0
- Exchange and demand reactions: 119, 0
- Purine metabolism: 35, 0
- Pyrimidine metabolism: 18, 0
- Glycolysis / Gluconeogenesis: 18, 0
- Aminoacyl-tRNA biosynthesis: 16, 0
- Cysteine and methionine metabolism: 15, 0
- Galactose metabolism: 14, 0
- Porphyrin and chlorophyll metabolism: 13, 0
- Starch and sucrose metabolism: 11, 0
- Lysine biosynthesis: 11, 0
- Arginine and proline metabolism: 11, 0
- Terpenoid backbone biosynthesis: 10, 0
- Butanoate metabolism: 10, 0
- Pentose and glucuronate interconversions: 9, 0
- Glycine, serine and threonine metabolism: 9, 0
- Phenylalanine, tyrosine and tryptophan biosynthesis: 9, 0
- Fatty acid biosynthesis: 9, 0
- Glycerolipid metabolism: 9, 0
- Pyruvate metabolism: 8, 0
- Alanine, aspartate and glutamate metabolism: 8, 0
- Amino sugar and nucleotide sugar metabolism: 8, 0
- Pentose phosphate pathway: 8, 0
- Nicotinate and nicotinamide metabolism: 7, 0
- Pantothenate and CoA biosynthesis: 7, 0
- Thiamine metabolism: 7, 0
- Fructose and mannose metabolism: 7, 0
- One carbon pool by folate: 7, 0
- Phenylpropanoid biosynthesis: 7, 0
- Drug metabolism - other enzymes: 7, 0
- Propanoate metabolism: 6, 0
- Benzoate degradation: 5, 0
- Vitamin B6 metabolism: 5, 0
- Phenylalanine metabolism: 5, 0
- Citrate cycle (TCA cycle): 5, 0
- Ubiquinone and other terpenoid-quinone biosynthesis: 5, 0
- Methane metabolism: 5, 0
- Sphingolipid metabolism: 5, 0
- Peptidoglycan biosynthesis: 5, 0
- Chloroalkane and chloroalkene degradation: 5, 0
- Streptomycin biosynthesis: 4, 0
- Glycerophospholipid metabolism: 4, 0
- Valine, leucine and isoleucine degradation: 4, 0
- Cyanoamino acid metabolism: 4, 0
- Riboflavin metabolism: 3, 0
- D-Alanine metabolism: 3, 0
- Glyoxylate and dicarboxylate metabolism: 3, 0
- Glutathione metabolism: 3, 0
- Inositol phosphate metabolism: 3, 0
- Histidine metabolism: 3, 0
- Tryptophan metabolism: 3, 0
- D-Arginine and D-ornithine metabolism: 3, 0
- Drug metabolism - cytochrome P450: 3, 0
- Taurine and hypotaurine metabolism: 2, 0
- Synthesis and degradation of ketone bodies: 2, 0
- Carbon fixation in photosynthetic organisms: 2, 0
- L-idonate degradation: 2, 0
- Ascorbate and aldarate metabolism: 2, 0
- D-Glutamine and D-glutamate metabolism: 2, 0
- Penicillin and cephalosporin biosynthesis: 2, 0
- Lysine degradation: 2, 0
- Naphthalene degradation: 2, 0
- Fatty Acid Degradation: 2, 0
- (aminomethyl)phosphonate degradation: 1, 0
- pyruvate fermentation to acetate and lactate I: 1, 0
- superoxide radicals degradation: 1, 0
- S-methyl-5-thio-alpha-D-ribose 1-phosphate degradation II: 1, 0
- Sulfur metabolism: 1, 0
- sorbitol biosynthesis II: 1, 0
- beta-Alanine metabolism: 1, 0
- beta-alanine biosynthesis II: 1, 0
- Valine, leucine and isoleucine biosynthesis: 1, 0
- Nitrogen metabolism: 1, 0
- D-arabinose degradation II: 1, 0
- sedoheptulose bisphosphate bypass: 1, 0
- D-galacturonate degradation II: 1, 0
- Retinol metabolism: 1, 0
- L-lysine biosynthesis I: 1, 0
- Aminobenzoate degradation: 1, 0
- methylglyoxal degradation VI: 1, 0
- arachidonate metabolites biosynthesis: 1, 0
- Folate biosynthesis: 1, 0
- lactose degradation II: 1, 0
- Tyrosine metabolism: 1, 0
- Selenocompound metabolism: 1, 0
- Caprolactam degradation: 1, 0
- Styrene degradation: 1, 0
- Xylene degradation: 1, 0
- Limonene and pinene degradation: 1, 0
- Isoflavonoid biosynthesis: 1, 0
- Metabolism of xenobiotics by cytochrome P450: 1, 0
- formaldehyde oxidation II (glutathione-dependent): 1, 0
- L-tyrosine degradation IV (to 4-methylphenol): 1, 0
- Ether lipid metabolism: 1, 0
- UREA CYCLE: 1, 0
- Biosynthesis of unsaturated fatty acids: 1, 0
- superpathway of phospholipid biosynthesis I (bacteria): 1, 0
- Flavone and flavonol biosynthesis: 1, 0
- Arachidonic acid metabolism: 1, 0
- 1,5-anhydrofructose degradation: 1, 0
- Phosphonate and phosphinate metabolism: 1, 0
- ketogluconate metabolism: 1, 0
- ATP biosynthesis: 1, 0
- L-leucine degradation I: 1, 0

Biomass reaction Biomass_Bacteria: 54.613 H2O + 59.98 ATP + 0.001787 NAD + 4.5e-05 NADH + 0.000335 NADPH + 0.000112 NADP + 0.000168 CoA + 0.01128 NH3 + 0.000223 FAD + 0.000223 Pyridoxal phosphate + 0.000223 S-Adenosyl-L-methionine + 0.000279 Acetyl-CoA + 0.2557 L-Glutamate + 0.000223 Heme + 0.003008 Mn2+ + 0.5953 Glycine + 0.003008 Zn2+ + 0.4991 L-Alanine + 0.2091 GTP + 0.3334 L-Lysine + 0.2342 L-Aspartate + 0.000223 GSH + 0.00376 Sulfate + 0.2874 L-Arginine + 0.1298 CTP + 0.2557 L-Glutamine + 0.2097 L-Serine + 0.000223 TPP + 0.003008 Cu2+ + 0.1493 L-Methionine + 0.1401 UTP + 0.004512 Ca2+ + 0.05523 L-Tryptophan + 0.18 L-Phenylalanine + 0.134 L-Tyrosine + 3.1e-05 Malonyl-CoA + 9.8e-05 Succinyl-CoA + 0.08899 L-Cysteine + 0.000223 Tetrahydrofolate + 0.004512 Cl- + 0.4378 L-Leucine + 0.02481 dATP + 0.03327 Putrescine + 0.0921 L-Histidine + 0.000223 5-10-Methylenetetrahydrofolate + 0.2148 L-Proline + 0.2342 L-Asparagine + 0.003008 Co2+ + 0.4119 L-Valine + 0.2465 L-Threonine + 0.000223 10-Formyltetrahydrofolate + 0.000223 Chorismate + 0.000223 Riboflavin + 0.02561 dGTP + 0.007519 Mg + 0.006744 Spermidine + 0.2823 L-Isoleucine + 0.000223 5-Methyltetrahydrofolate + 0.02561 dCTP + 0.02481 TTP + 0.000223 Siroheme + 5.5e-05 Bactoprenyl diphosphate + 0.006767 Fe2+ + 0.006767 fe3 + 0.001345 two linked disacharide tripeptide murein units (uncrosslinked, middle of chain) + 0.000605 two disacharide linked murein units, tripeptide crosslinked tetrapeptide (A2pm->D-ala) (middle of chain) + 0.005381 two linked disacharide tetrapeptide murein units (uncrosslinked, middle of chain) + 0.005448 two disacharide linked murein units, tetrapeptide corsslinked tetrapeptide (A2pm->D-ala) (middle of chain) + 0.000673 three disacharide linked murein units (tetrapeptide crosslinked tetrapeptide (A2pm->D-ala) & tetrapeptide corsslinked tetrapeptide (A2pm->D-ala)) (middle of chain) => 59.81 ADP + 58.8062 Phosphate + 0.7498 PPi + 59.81 H+ + Biomass